A KEGG organism pathway
Organism: Camellia sinensis (tea plant) (Eukaryotes > Plants > Eudicots > Tea family)
Genes are placed on KEGG's reference pathway by orthology. The organism may not use every step.

[Reaction sequence 1]
1) GTP => 2,5-Diamino-6-(5-phospho-D-ribosylamino)pyrimidin-4(3H)-one. GTP + 4 H2O <=> Formate + 2,5-Diamino-6-(5-phospho-D-ribosylamino)pyrimidin-4(3H)-one + 2 Orthophosphate (R00425, EC 3.5.4.25). Catalysed by 3,4-dihydroxy 2-butanone 4-phosphate synthase / GTP cyclohydrolase II: 114259664, 114264718, 114284215, RIBA3 (114288551).
2) 2,5-Diamino-6-(5-phospho-D-ribosylamino)pyrimidin-4(3H)-one => 5-Amino-6-(5'-phosphoribosylamino)uracil. 2,5-Diamino-6-(5-phospho-D-ribosylamino)pyrimidin-4(3H)-one + H2O <=> 5-Amino-6-(5'-phosphoribosylamino)uracil + Ammonia (R03459, EC 3.5.4.26). Catalysed by diaminohydroxyphosphoribosylaminopyrimidine deaminase / 5-amino-6-(5-phosphoribosylamino)uracil reductase: 114306789, 114321950.
3) 5-Amino-6-(5'-phosphoribosylamino)uracil => 5-Amino-6-(5'-phospho-D-ribitylamino)uracil. 5-Amino-6-(5'-phospho-D-ribitylamino)uracil + NADP+ <=> 5-Amino-6-(5'-phosphoribosylamino)uracil + NADPH + H+ (R03458, EC 1.1.1.193). Catalysed by diaminohydroxyphosphoribosylaminopyrimidine deaminase / 5-amino-6-(5-phosphoribosylamino)uracil reductase: 114306789, 114321950.
4) 5-Amino-6-(5'-phospho-D-ribitylamino)uracil => 5-Amino-6-(1-D-ribitylamino)uracil. 5-Amino-6-(5'-phospho-D-ribitylamino)uracil + H2O <=> 5-Amino-6-(1-D-ribitylamino)uracil + Orthophosphate (R07280, EC 3.1.3.104). Catalysed by FMN hydrolase / 5-amino-6-(5-phospho-D-ribitylamino)uracil phosphatase: FHY1 (114260402); 5-amino-6-(5-phospho-D-ribitylamino)uracil phosphatase: 114288992.
5) New starting compound: D-Ribulose 5-phosphate => L-3,4-Dihydroxybutan-2-one 4-phosphate. D-Ribulose 5-phosphate <=> L-3,4-Dihydroxybutan-2-one 4-phosphate + Formate (R07281, EC 4.1.99.12). Catalysed by 3,4-dihydroxy 2-butanone 4-phosphate synthase / GTP cyclohydrolase II: 114259664, 114264718, 114284215, RIBA3.
6) 5-Amino-6-(1-D-ribitylamino)uracil + L-3,4-Dihydroxybutan-2-one 4-phosphate => 6,7-Dimethyl-8-(D-ribityl)lumazine. 5-Amino-6-(1-D-ribitylamino)uracil + L-3,4-Dihydroxybutan-2-one 4-phosphate <=> 6,7-Dimethyl-8-(D-ribityl)lumazine + 2 H2O + Orthophosphate (R04457, EC 2.5.1.78). Catalysed by 6,7-dimethyl-8-ribityllumazine synthase: 114259280, 114302056, COS1 (114314310), 114315609.
7) 6,7-Dimethyl-8-(D-ribityl)lumazine => Riboflavin. 2 6,7-Dimethyl-8-(D-ribityl)lumazine <=> Riboflavin + 5-Amino-6-(1-D-ribitylamino)uracil (R00066, EC 2.5.1.9). Catalysed by riboflavin synthase: 114265377, 114294164, 114299664.
8) Riboflavin => FMN. ATP + Riboflavin <=> ADP + FMN (R00549, EC 2.7.1.26). Catalysed by riboflavin kinase / FMN hydrolase: 114279819, FMN/FHY (114318308).
9) FMN => FAD. ATP + FMN <=> Diphosphate + FAD (R00161, EC 2.7.7.2). Catalysed by FAD synthetase: 114307939.

[Further reactions]
* FMN => Riboflavin. FMN + H2O <=> Riboflavin + Orthophosphate (R00548, EC 3.1.3.102, 3.1.3.2). Catalysed by tartrate-resistant acid phosphatase type 5: 114260624, 114276315, 114276341, 114280188, 114280243, 114304486, 114317981, 114321584; FMN hydrolase / 5-amino-6-(5-phospho-D-ribitylamino)uracil phosphatase: FHY1; riboflavin kinase / FMN hydrolase: 114279819, FMN/FHY.
* FAD => FMN. FAD + H2O <=> AMP + FMN (R00160, EC 3.6.1.18, 3.6.1.9). Catalysed by ectonucleotide pyrophosphatase/phosphodiesterase family member 1/3: 114289480, 114290471; ADP-ribose/FAD diphosphatase: NUDX23 (114269621).
* Prenol => Dimethylallyl phosphate. Prenol + ATP <=> Dimethylallyl phosphate + ADP (R12897, EC 2.7.1.-). Catalysed by hydroxyethylthiazole kinase: 114311163.

[Compounds on the reference map, across all species]
FAD; GTP; FMN; D-Ribulose 5-phosphate; Dimethylallyl diphosphate; Riboflavin; Ribitol; Reduced riboflavin; 5-Amino-6-(5'-phosphoribosylamino)uracil; 2,5-Diamino-6-(5-phospho-D-ribosylamino)pyrimidin-4(3H)-one; FADH2; Prenol; Lumichrome; Reduced FMN; Dimethylbenzimidazole; 6,7-Dimethyl-8-(D-ribityl)lumazine; 5-Amino-6-(5'-phospho-D-ribitylamino)uracil; 5-Amino-6-(1-D-ribitylamino)uracil; 7-Hydroxy-6-methyl-8-ribityllumazine; L-3,4-Dihydroxybutan-2-one 4-phosphate; 2-Amino-5-formylamino-6-(5-phospho-D-ribosylamino)pyrimidin-4(3H)-one; 2,5-Diamino-6-(5-phospho-D-ribitylamino)pyrimidin-4(3H)-one; Dimethylallyl phosphate; Prenylated FMNH2

The pathway described above: Riboflavin metabolism - Camellia sinensis (tea plant)
KEGG pathway csin00740
Class: Metabolism > Metabolism of cofactors and vitamins

[Modules complete in this genome]
* Riboflavin biosynthesis, plants and bacteria, GTP => riboflavin/FMN/FAD (M00125)

[Related pathways]
* Pentose phosphate pathway; Pentose and glucuronate interconversions; Purine metabolism; Porphyrin metabolism; Terpenoid backbone biosynthesis
